# GRN
Organism: Canis lupus familiaris

Receptors in cell-cell communication lists:
- TNFRSF1A: listed by ConnectomeDB2025; inferred from the human pair; PMID 21393509
- TNFRSF1B: listed by ConnectomeDB2025; inferred from the human pair; PMID 21393509